Pathway: Pyrimidine metabolism - Franconibacter pulveris
KEGG pathway fpul00240
Organism: Franconibacter pulveris (Prokaryotes > Bacteria > Enterobacteria > Franconibacter)
The steps and any description are KEGG's general ones. This genome's genes are matched to them by orthology.
Class: Metabolism > Nucleotide metabolism

De novo pyrimidine biosynthesis, glutamine (+ PRPP) => UMP (module M00051, complete in this genome)
Step 1: L-Glutamine => Carbamoyl phosphate. 2 ATP + L-Glutamine + HCO3- + H2O <=> 2 ADP + Orthophosphate + L-Glutamate + Carbamoyl phosphate (R00575, EC 6.3.5.5). Catalysed by carbamoyl-phosphate synthase large subunit: carB (ACBV55_03190); carbamoyl-phosphate synthase small subunit: carA (ACBV55_03185).
Step 2: Carbamoyl phosphate => N-Carbamoyl-L-aspartate. Carbamoyl phosphate + L-Aspartate <=> Orthophosphate + N-Carbamoyl-L-aspartate (R01397, EC 2.1.3.2). Catalysed by aspartate carbamoyltransferase catalytic subunit: pyrB (ACBV55_02350); aspartate carbamoyltransferase regulatory subunit: pyrI (ACBV55_02345).
Step 3: N-Carbamoyl-L-aspartate <=> (S)-Dihydroorotate. (S)-Dihydroorotate + H2O <=> N-Carbamoyl-L-aspartate (R01993, EC 3.5.2.3). Catalysed by dihydroorotase: pyrC (ACBV55_07815).
Step 4: (S)-Dihydroorotate <=> Orotate. (S)-Dihydroorotate + Quinone <=> Orotate + Hydroquinone (R01868, EC 1.3.5.2). Catalysed by dihydroorotate dehydrogenase: pyrD (ACBV55_07380).
Step 5: Orotate + 5-Phospho-alpha-D-ribose 1-diphosphate <=> Orotidine 5'-phosphate. Orotidine 5'-phosphate + Diphosphate <=> Orotate + 5-Phospho-alpha-D-ribose 1-diphosphate (R01870, EC 2.4.2.10). Catalysed by orotate phosphoribosyltransferase: pyrE (ACBV55_22250).
Step 6: Orotidine 5'-phosphate => UMP. Orotidine 5'-phosphate <=> UMP + CO2 (R00965, EC 4.1.1.23). Catalysed by orotidine-5'-phosphate decarboxylase: pyrF (ACBV55_10005).

Pyrimidine deoxyribonucleotide biosynthesis, UDP => dTTP (module M00938, complete in this genome)
Step 1: UDP => dUDP. dUDP + Thioredoxin disulfide + H2O <=> Thioredoxin + UDP (R02018, EC 1.17.4.1). Catalysed by ribonucleoside-diphosphate reductase alpha chain: nrdA (ACBV55_15865), nrdE (ACBV55_18145); ribonucleoside-diphosphate reductase beta chain: nrdB (ACBV55_15870), nrdF (ACBV55_18150).
Step 2: dUDP <=> dUTP. ATP + dUDP <=> ADP + dUTP (R02331, EC 2.7.4.6). Catalysed by nucleoside-diphosphate kinase: ndk (ACBV55_17160).
Step 3: dUTP => dUMP. dUTP + H2O <=> dUMP + Diphosphate (R02100, EC 3.6.1.23). Catalysed by dUTP diphosphatase: dut (ACBV55_22240).
Step 4: dUMP => dTMP. dUMP + 5,10-Methylenetetrahydrofolate <=> Dihydrofolate + dTMP (R02101, EC 2.1.1.45). Catalysed by thymidylate synthase: thyA (ACBV55_18595).
Step 5: dTMP => dTDP. ATP + dTMP <=> ADP + dTDP (R02094, EC 2.7.4.9). Catalysed by dTMP kinase: tmk (ACBV55_08000).
Step 6: dTDP <=> dTTP. ATP + dTDP <=> ADP + dTTP (R02093, EC 2.7.4.6). Catalysed by nucleoside-diphosphate kinase: ndk.

Pyrimidine ribonucleotide biosynthesis, UMP => UDP/UTP,CDP/CTP (module M00052, complete in this genome)
Step 1: UMP <=> UDP. ATP + UMP <=> ADP + UDP (R00158, EC 2.7.4.22). Catalysed by uridylate kinase: pyrH (ACBV55_03800).
Step 2: UDP <=> UTP. ATP + UDP <=> ADP + UTP (R00156, EC 2.7.4.6). Catalysed by nucleoside-diphosphate kinase: ndk.
Step 3: UTP => CTP. ATP + UTP + Ammonia <=> ADP + Orthophosphate + CTP (R00571, EC 6.3.4.2). Catalysed by CTP synthase: pyrG (ACBV55_18410). Alternatively: ATP + UTP + L-Glutamine + H2O <=> ADP + Orthophosphate + CTP + L-Glutamate (R00573, EC 6.3.4.2). Catalysed by CTP synthase: pyrG.
Step 4: CTP <=> CDP. ATP + CDP <=> ADP + CTP (R00570, EC 2.7.4.6). Catalysed by nucleoside-diphosphate kinase: ndk.

Deoxyribonucleotide biosynthesis, ADP/GDP/CDP/UDP => dATP/dGTP/dCTP/dUTP (module M00053, complete in this genome)
Step 1: ADP => dADP. dADP + Thioredoxin disulfide + H2O <=> Thioredoxin + ADP (R02017, EC 1.17.4.1). Catalysed by ribonucleoside-diphosphate reductase alpha chain: nrdA, nrdE; ribonucleoside-diphosphate reductase beta chain: nrdB, nrdF.
Step 2: dADP => dATP. ATP + dADP <=> ADP + dATP (R01137, EC 2.7.4.6). Catalysed by nucleoside-diphosphate kinase: ndk.
Step 3: New starting compound: GDP => dGDP. dGDP + Thioredoxin disulfide + H2O <=> GDP + Thioredoxin (R02019, EC 1.17.4.1). Catalysed by ribonucleoside-diphosphate reductase alpha chain: nrdA, nrdE; ribonucleoside-diphosphate reductase beta chain: nrdB, nrdF.
Step 4: dGDP => dGTP. ATP + dGDP <=> ADP + dGTP (R01857, EC 2.7.4.6). Catalysed by nucleoside-diphosphate kinase: ndk.
Step 5: New starting compound: CDP => dCDP. dCDP + Thioredoxin disulfide + H2O <=> Thioredoxin + CDP (R02024, EC 1.17.4.1). Catalysed by ribonucleoside-diphosphate reductase alpha chain: nrdA, nrdE; ribonucleoside-diphosphate reductase beta chain: nrdB, nrdF.
Step 6: dCDP <=> dCTP. ATP + dCDP <=> ADP + dCTP (R02326, EC 2.7.4.6). Catalysed by nucleoside-diphosphate kinase: ndk.
Step 7: New starting compound: UDP => dUDP. Reaction R02018 (nrdA, nrdE, nrdB, nrdF), as in step 1 of module M00938.
Step 8: dUDP <=> dUTP. Reaction R02331 (ndk), as in step 2 of module M00938.

Pyrimidine degradation, uracil => 3-hydroxypropanoate (module M00939, complete in this genome)
Step 1: Uracil => (Z)-3-Ureidoacrylate peracid. Uracil + Reduced FMN + Oxygen <=> (Z)-3-Ureidoacrylate peracid + FMN (R09936, EC 1.14.99.46). Catalysed by pyrimidine oxygenase: rutA (ACBV55_07610); flavin reductase: rutF (ACBV55_07585).
Step 2: (Z)-3-Ureidoacrylate peracid => (Z)-3-Peroxyaminoacrylate. (Z)-3-Ureidoacrylate peracid + H2O <=> (Z)-3-Peroxyaminoacrylate + Carbamate (R09947, EC 3.5.1.110). Catalysed by ureidoacrylate peracid hydrolase: rutB (ACBV55_07605).
Step 3: (Z)-3-Peroxyaminoacrylate <=> Aminoacrylate (R09982). Catalysed by aminoacrylate peracid reductase: rutC (ACBV55_07600).
Step 4: Aminoacrylate => 3-Oxopropanoate. Aminoacrylate + H2O <=> 3-Oxopropanoate + Ammonia (R09983, EC 3.5.1.-). Catalysed by aminoacrylate hydrolase: rutD (ACBV55_07595).
Step 5: 3-Oxopropanoate => 3-Hydroxypropanoate. 3-Hydroxypropanoate + NADP+ <=> 3-Oxopropanoate + NADPH + H+ (R09289, EC 1.1.1.-). Catalysed by 3-hydroxypropanoate dehydrogenase: ACBV55_07590; 3-hydroxy acid dehydrogenase / malonic semialdehyde reductase: ydfG (ACBV55_11600).

Further reactions
- Uracil => UMP. UMP + Diphosphate <=> Uracil + 5-Phospho-alpha-D-ribose 1-diphosphate (R00966, EC 2.4.2.9). Catalysed by uracil phosphoribosyltransferase: upp (ACBV55_17030).
- UMP => Uridine. UMP + H2O <=> Uridine + Orthophosphate (R00963, EC 3.1.3.5, 3.1.3.-). Catalysed by 5'-nucleotidase: ACBV55_06140; 5'/3'-nucleotidase: surE (ACBV55_18320); pyrimidine 5'-nucleotidase: yjjG (ACBV55_02880); 5'-nucleotidase / UDP-sugar diphosphatase: ushA (ACBV55_05465).
- Uridine => UMP. ATP + Uridine <=> ADP + UMP (R00964, EC 2.7.1.48). Catalysed by uridine kinase: udk (ACBV55_15225).
- UMP => Uracil. UMP + H2O <=> Uracil + D-Ribose 5-phosphate (R12955, EC 3.2.2.10). Catalysed by pyrimidine/purine-5'-nucleotide nucleosidase: ppnN (ACBV55_18475).
- Uridine => UMP. UTP + Uridine <=> UDP + UMP (R00967). Catalysed by uridine kinase: udk.
- Uridine => UMP. GTP + Uridine <=> GDP + UMP (R00968, EC 2.7.1.48). Catalysed by uridine kinase: udk.
- Uridine => UMP. ITP + Uridine <=> IDP + UMP (R00970). Catalysed by uridine kinase: udk.
- Uridine => Uracil. Uridine + H2O <=> Uracil + D-Ribose (R01080, EC 3.2.2.3, 3.2.2.8). Catalysed by non-specific riboncleoside hydrolase: rihC (ACBV55_03165).
- Uridine <=> Uracil. Uridine + Orthophosphate <=> Uracil + alpha-D-Ribose 1-phosphate (R01876, EC 2.4.2.2, 2.4.2.3). Catalysed by uridine phosphorylase: udp (ACBV55_00960); purine/pyrimidine-nucleoside phosphorylase: ppnP (ACBV55_04870).
- Uridine => UMP. dGTP + Uridine <=> dGDP + UMP (R01880). Catalysed by uridine kinase: udk.
- Uridine => UMP. dTTP + Uridine <=> dTDP + UMP (R02097). Catalysed by uridine kinase: udk.
- Uridine => UMP. dCTP + Uridine <=> dCDP + UMP (R02327). Catalysed by uridine kinase: udk.
- Uridine => UMP. dUTP + Uridine <=> dUDP + UMP (R02332). Catalysed by uridine kinase: udk.
- dUMP => dUDP. ATP + dUMP <=> ADP + dUDP (R02098, EC 2.7.4.9). Catalysed by dTMP kinase: tmk.
- dUMP => Deoxyuridine. dUMP + H2O <=> Deoxyuridine + Orthophosphate (R02102, EC 3.1.3.5, 3.1.3.89, 3.1.3.-). Catalysed by 5'-nucleotidase: ACBV55_06140; 5'/3'-nucleotidase: surE; 5'-deoxynucleotidase: yfbR (ACBV55_16030); pyrimidine 5'-nucleotidase: yjjG; 5'-nucleotidase / UDP-sugar diphosphatase: ushA.
- Deoxyuridine => dUMP. ATP + Deoxyuridine <=> ADP + dUMP (R02099, EC 2.7.1.21). Catalysed by thymidine kinase: tdk (ACBV55_09800).
- Deoxyuridine <=> Uracil. Deoxyuridine + Orthophosphate <=> Uracil + 2-Deoxy-D-ribose 1-phosphate (R02484, EC 2.4.2.3, 2.4.2.4). Catalysed by uridine phosphorylase: udp; thymidine phosphorylase: deoA (ACBV55_02915).
- dTMP => Thymidine. dTMP + H2O <=> Thymidine + Orthophosphate (R01569, EC 3.1.3.5, 3.1.3.89, 3.1.3.-). Catalysed by 5'-nucleotidase: ACBV55_06140; 5'/3'-nucleotidase: surE; 5'-deoxynucleotidase: yfbR; pyrimidine 5'-nucleotidase: yjjG; 5'-nucleotidase / UDP-sugar diphosphatase: ushA.
- Thymidine => dTMP. ATP + Thymidine <=> ADP + dTMP (R01567, EC 2.7.1.21). Catalysed by thymidine kinase: tdk.
- dTMP => Thymine. dTMP + H2O <=> Thymine + 2-Deoxy-D-ribose 1-phosphate (R12956, EC 3.2.2.10). Catalysed by pyrimidine/purine-5'-nucleotide nucleosidase: ppnN.
- Thymidine <=> Thymine + 2-Deoxy-D-ribose 1-phosphate. Thymidine + Orthophosphate <=> Thymine + 2-Deoxy-D-ribose 1-phosphate (R01570, EC 2.4.2.2, 2.4.2.4). Catalysed by thymidine phosphorylase: deoA; purine/pyrimidine-nucleoside phosphorylase: ppnP.
- dTTP => dTMP. dTTP + H2O <=> dTMP + Diphosphate (R11323, EC 3.6.1.9, 3.6.1.-). Catalysed by nucleoside triphosphate diphosphatase: mazG (ACBV55_18415); nucleoside triphosphate pyrophosphatase: ACBV55_20485.
- Ureidoacrylate => Aminoacrylate + Carbamate. Ureidoacrylate + H2O <=> Aminoacrylate + Carbamate (R09980, EC 3.5.1.110). Catalysed by ureidoacrylate peracid hydrolase: rutB.
- UTP => UMP. UTP + H2O <=> UMP + Diphosphate (R00662, EC 3.6.1.9, 3.6.1.-). Catalysed by nucleoside triphosphate diphosphatase: mazG; nucleoside triphosphate pyrophosphatase: ACBV55_20485; UTP pyrophosphatase: ACBV55_19810.
- UTP => dUTP. UTP + Formate <=> dUTP + CO2 + H2O (R11635, EC 1.1.98.6). Catalysed by ribonucleoside-triphosphate reductase (formate): nrdD (ACBV55_02310).
- CTP => CMP. CTP + H2O <=> CMP + Diphosphate (R00515, EC 3.6.1.65, 3.6.1.9, 3.6.1.-). Catalysed by nucleoside triphosphate diphosphatase: mazG; nucleoside triphosphate pyrophosphatase: ACBV55_20485; (d)CTP diphosphatase: ACBV55_13330.
- CMP => Cytosine. CMP + H2O <=> Cytosine + D-Ribose 5-phosphate (R00510, EC 3.2.2.10). Catalysed by pyrimidine/purine-5'-nucleotide nucleosidase: ppnN.
- Cytosine <=> Cytidine. Cytidine + Orthophosphate <=> Cytosine + alpha-D-Ribose 1-phosphate (R02296, EC 2.4.2.2). Catalysed by purine/pyrimidine-nucleoside phosphorylase: ppnP.
- Cytidine => CMP. ATP + Cytidine <=> ADP + CMP (R00513, EC 2.7.1.48). Catalysed by uridine kinase: udk.
- CMP => Cytidine. CMP + H2O <=> Cytidine + Orthophosphate (R00511, EC 3.1.3.5, 3.1.3.-). Catalysed by 5'-nucleotidase: ACBV55_06140; 5'/3'-nucleotidase: surE; pyrimidine 5'-nucleotidase: yjjG; 5'-nucleotidase / UDP-sugar diphosphatase: ushA.
- Cytidine => CMP. UTP + Cytidine <=> UDP + CMP (R00516). Catalysed by uridine kinase: udk.
- CMP <=> CDP. ATP + CMP <=> ADP + CDP (R00512, EC 2.7.4.25). Catalysed by CMP/dCMP kinase: cmk (ACBV55_07230).
- dCTP => dCMP. dCTP + H2O <=> dCMP + Diphosphate (R01668, EC 3.6.1.65). Catalysed by (d)CTP diphosphatase: ACBV55_13330.
- dCMP => Deoxycytidine. dCMP + H2O <=> Deoxycytidine + Orthophosphate (R01664, EC 3.1.3.5, 3.1.3.89, 3.1.3.-). Catalysed by 5'-nucleotidase: ACBV55_06140; 5'/3'-nucleotidase: surE; 5'-deoxynucleotidase: yfbR; pyrimidine 5'-nucleotidase: yjjG; 5'-nucleotidase / UDP-sugar diphosphatase: ushA.
- dCMP <=> dCDP. ATP + dCMP <=> ADP + dCDP (R01665, EC 2.7.4.25). Catalysed by CMP/dCMP kinase: cmk.
- 2'-Deoxy-5-hydroxymethylcytidine-5'-diphosphate => 2'-Deoxy-5-hydroxymethylcytidine-5'-triphosphate. 2'-Deoxy-5-hydroxymethylcytidine-5'-diphosphate + ATP <=> 2'-Deoxy-5-hydroxymethylcytidine-5'-triphosphate + ADP (R00139, EC 2.7.4.6). Catalysed by nucleoside-diphosphate kinase: ndk.
- Deoxycytidine => Deoxyuridine. Deoxycytidine + H2O <=> Deoxyuridine + Ammonia (R02485, EC 3.5.4.5). Catalysed by cytidine deaminase: cdd (ACBV55_15460).
- dCTP => dUTP. dCTP + H2O <=> dUTP + Ammonia (R02325, EC 3.5.4.13). Catalysed by dCTP deaminase: dcd (ACBV55_10345), dcd (ACBV55_15220).
- Cytidine => CMP. GTP + Cytidine <=> GDP + CMP (R00517, EC 2.7.1.48). Catalysed by uridine kinase: udk.
- Cytidine => CMP. dATP + Cytidine <=> dADP + CMP (R01548). Catalysed by uridine kinase: udk.
- Cytidine => Uridine. Cytidine + H2O <=> Uridine + Ammonia (R01878, EC 3.5.4.5). Catalysed by cytidine deaminase: cdd.
- Cytidine => CMP. dGTP + Cytidine <=> dGDP + CMP (R02091). Catalysed by uridine kinase: udk.
- Cytidine => Cytosine. Cytidine + H2O <=> Cytosine + D-Ribose (R02137, EC 3.2.2.8). Catalysed by non-specific riboncleoside hydrolase: rihC.
- Cytidine => CMP. dCTP + Cytidine <=> dCDP + CMP (R02371). Catalysed by uridine kinase: udk.
- Cytidine => CMP. dUTP + Cytidine <=> dUDP + CMP (R02372). Catalysed by uridine kinase: udk.
- CTP => dCTP. CTP + Formate <=> dCTP + CO2 + H2O (R11636, EC 1.1.98.6). Catalysed by ribonucleoside-triphosphate reductase (formate): nrdD.
- 2',3'-Cyclic UMP => 3'-UMP. 2',3'-Cyclic UMP + H2O <=> 3'-UMP (R03538, EC 3.1.4.16). Catalysed by 2',3'-cyclic-nucleotide 2'-phosphodiesterase / 3'-nucleotidase: ACBV55_02145.
- 3'-UMP => Uridine. 3'-UMP + H2O <=> Uridine + Orthophosphate (R01877, EC 3.1.3.6). Catalysed by 2',3'-cyclic-nucleotide 2'-phosphodiesterase / 3'-nucleotidase: ACBV55_02145; 5'/3'-nucleotidase: surE.
- 2',3'-Cyclic CMP => 3'-CMP. 2',3'-Cyclic CMP + H2O <=> 3'-CMP (R03929, EC 3.1.4.16). Catalysed by 2',3'-cyclic-nucleotide 2'-phosphodiesterase / 3'-nucleotidase: ACBV55_02145.
- 3'-CMP => Cytidine. 3'-CMP + H2O <=> Cytidine + Orthophosphate (R02370, EC 3.1.3.6). Catalysed by 2',3'-cyclic-nucleotide 2'-phosphodiesterase / 3'-nucleotidase: ACBV55_02145; 5'/3'-nucleotidase: surE.

Modules complete in this genome
- De novo pyrimidine biosynthesis, glutamine (+ PRPP) => UMP (M00051)
- Pyrimidine ribonucleotide biosynthesis, UMP => UDP/UTP,CDP/CTP (M00052)
- Deoxyribonucleotide biosynthesis, ADP/GDP/CDP/UDP => dATP/dGTP/dCTP/dUTP (M00053)
- Pyrimidine deoxyribonucleotide biosynthesis, UDP => dTTP (M00938)
- Pyrimidine degradation, uracil => 3-hydroxypropanoate (M00939)
